A KEGG organism pathway
Organism: Allocoprococcus comes (Prokaryotes > Bacteria > Clostridia > Allocoprococcus)
Genes are placed on KEGG's reference pathway by orthology. The organism may not use every step.

## Reaction sequence 1
Step 1: Cob(II)yrinate a,c diamide => Adenosyl cobyrinate a,c diamide. 2 ATP + 2 Cob(II)yrinate a,c diamide + [Reduced NADPH---hemoprotein reductase] <=> 2 Triphosphate + 2 Adenosyl cobyrinate a,c diamide + [Oxidized NADPH---hemoprotein reductase] (R12184, EC 2.5.1.17). Catalysed by cob(I)alamin adenosyltransferase: I6K69_14855.
Step 2: Adenosyl cobyrinate a,c diamide => Adenosyl cobyrinate hexaamide. Adenosyl cobyrinate a,c diamide + 4 L-Glutamine + 4 ATP + 4 H2O <=> Adenosyl cobyrinate hexaamide + 4 L-Glutamate + 4 Orthophosphate + 4 ADP (R05225, EC 6.3.5.10). Catalysed by adenosylcobyric acid synthase: I6K69_14915.
Step 3: Adenosyl cobyrinate hexaamide => Adenosyl cobinamide. ATP + Adenosyl cobyrinate hexaamide + (R)-1-Aminopropan-2-ol <=> ADP + Orthophosphate + Adenosyl cobinamide (R07302, EC 6.3.1.10). Catalysed by adenosylcobinamide-phosphate synthase: cobD (I6K69_14905).
Step 4: Adenosyl cobinamide => Adenosyl cobinamide phosphate. Adenosyl cobinamide + ATP <=> Adenosyl cobinamide phosphate + ADP (R05221, EC 2.7.1.156). Catalysed by adenosylcobinamide kinase / adenosylcobinamide-phosphate guanylyltransferase: I6K69_14920, I6K69_14925. Alternatively: Adenosyl cobinamide + GTP <=> Adenosyl cobinamide phosphate + GDP (R06558, EC 2.7.1.156). Catalysed by adenosylcobinamide kinase / adenosylcobinamide-phosphate guanylyltransferase: I6K69_14920, I6K69_14925.
* Alternative to steps 3-4: Adenosyl cobyrinate hexaamide => Adenosyl cobinamide phosphate. Adenosyl cobyrinate hexaamide + D-1-Aminopropan-2-ol O-phosphate + ATP <=> Adenosyl cobinamide phosphate + ADP + Orthophosphate (R06529, EC 6.3.1.10). Catalysed by adenosylcobinamide-phosphate synthase: cobD.
Step 5: Adenosyl cobinamide phosphate => Adenosine-GDP-cobinamide. Adenosyl cobinamide phosphate + GTP <=> Adenosine-GDP-cobinamide + Diphosphate (R05222, EC 2.7.7.62). Catalysed by adenosylcobinamide kinase / adenosylcobinamide-phosphate guanylyltransferase: I6K69_14920, I6K69_14925.
Step 6: New starting compound: Dimethylbenzimidazole => N1-(5-Phospho-alpha-D-ribosyl)-5,6-dimethylbenzimidazole. Nicotinate D-ribonucleotide + Dimethylbenzimidazole <=> Nicotinate + N1-(5-Phospho-alpha-D-ribosyl)-5,6-dimethylbenzimidazole + H+ (R04148, EC 2.4.2.21). Catalysed by nicotinate-nucleotide--dimethylbenzimidazole phosphoribosyltransferase: cobT (I6K69_14890).
Step 7: N1-(5-Phospho-alpha-D-ribosyl)-5,6-dimethylbenzimidazole => alpha-Ribazole. N1-(5-Phospho-alpha-D-ribosyl)-5,6-dimethylbenzimidazole + H2O <=> alpha-Ribazole + Orthophosphate (R04594, EC 3.1.3.73). Catalysed by alpha-ribazole phosphatase: I6K69_14900.
Step 8: Adenosine-GDP-cobinamide + alpha-Ribazole => Cobamide coenzyme. Cobamide coenzyme + GMP <=> Adenosine-GDP-cobinamide + alpha-Ribazole (R05223, EC 2.7.8.26). Catalysed by adenosylcobinamide-GDP ribazoletransferase: I6K69_14895.

## Reaction sequence 2 (genes listed for only part of it)
Step 1: Uroporphyrinogen III => Precorrin 2. Reaction R03194. No gene is listed for this step.
Step 2: Precorrin 2 => Sirohydrochlorin. Reaction R03947. No gene is listed for this step.
Step 3: Sirohydrochlorin => Cobalt-sirohydrochlorin. Sirohydrochlorin + Cobalt ion <=> Cobalt-sirohydrochlorin + 2 H+ (R05807, EC 4.99.1.3). Catalysed by sirohydrochlorin cobaltochelatase: I6K69_08430.
Step 4: Cobalt-sirohydrochlorin => Cobalt-factor III. Cobalt-sirohydrochlorin + S-Adenosyl-L-methionine <=> Cobalt-factor III + S-Adenosyl-L-homocysteine (R05808, EC 2.1.1.151). Catalysed by precorrin-2/cobalt-factor-2 C20-methyltransferase: I6K69_14865.
Step 5: Cobalt-factor III => Cobalt-precorrin 4. S-Adenosyl-L-methionine + Cobalt-factor III + Reduced acceptor <=> S-Adenosyl-L-homocysteine + Cobalt-precorrin 4 + Acceptor (R11580, EC 2.1.1.272). Catalysed by precorrin-3B C17-methyltransferase / cobalt-factor III methyltransferase: cobJ (I6K69_14875).
Step 6: Cobalt-precorrin 4 => Cobalt-precorrin 5A. Cobalt-precorrin 4 + S-Adenosyl-L-methionine <=> Cobalt-precorrin 5A + S-Adenosyl-L-homocysteine (R05810, EC 2.1.1.271). Catalysed by precorrin-4/cobalt-precorrin-4 C11-methyltransferase: cobM (I6K69_14870).
Step 7: Cobalt-precorrin 5A => Cobalt-precorrin 5B. Cobalt-precorrin 5A + H2O <=> Cobalt-precorrin 5B + Acetaldehyde (R07772, EC 3.7.1.12). Catalysed by cobalt-precorrin 5A hydrolase: I6K69_14805.
Step 8: Cobalt-precorrin 5B => Cobalt-precorrin 6. Cobalt-precorrin 5B + S-Adenosyl-L-methionine <=> Cobalt-precorrin 6 + S-Adenosyl-L-homocysteine (R07773, EC 2.1.1.195). Catalysed by cobalt-precorrin-5B (C1)-methyltransferase: cbiD (I6K69_14860).
Step 9: Cobalt-precorrin 6 => Cobalt-dihydro-precorrin 6. Cobalt-precorrin 6 + NADH + H+ <=> Cobalt-dihydro-precorrin 6 + NAD+ (R05812, EC 1.3.1.106). Catalysed by precorrin-6A/cobalt-precorrin-6A reductase: cobK (I6K69_14810).
Step 10: Cobalt-dihydro-precorrin 6 => Cobalt-precorrin 7. Cobalt-dihydro-precorrin 6 + S-Adenosyl-L-methionine <=> Cobalt-precorrin 7 + S-Adenosyl-L-homocysteine + CO2 (R07774, EC 2.1.1.196). Catalysed by precorrin-6B C5,15-methyltransferase / cobalt-precorrin-6B C5,C15-methyltransferase: cbiT (I6K69_14880).
Step 11: Cobalt-precorrin 7 => Cobalt-precorrin 8. Cobalt-precorrin 7 + S-Adenosyl-L-methionine <=> Cobalt-precorrin 8 + S-Adenosyl-L-homocysteine (R07775, EC 2.1.1.289). Catalysed by precorrin-6B C5,15-methyltransferase / cobalt-precorrin-6B C5,C15-methyltransferase: cbiT.
Step 12: Cobalt-precorrin 8 <=> Cobyrinate (R05814, EC 5.4.99.60). Catalysed by precorrin-8X/cobalt-precorrin-8 methylmutase: I6K69_14930.
Step 13: Cobyrinate => Cob(II)yrinate a,c diamide. Cobyrinate + 2 L-Glutamine + 2 ATP + 2 H2O <=> Cob(II)yrinate a,c diamide + 2 L-Glutamate + 2 ADP + 2 Orthophosphate (R05815, EC 6.3.5.11). Catalysed by cobyrinic acid a,c-diamide synthase: I6K69_14885.

## Reaction sequence 3 (genes listed for only part of it)
Step 1: Uroporphyrinogen III => Precorrin 2. Reaction R03194. No gene is listed for this step.
Step 2: Precorrin 2 => Precorrin 3A. S-Adenosyl-L-methionine + Precorrin 2 <=> S-Adenosyl-L-homocysteine + Precorrin 3A + H+ (R03948, EC 2.1.1.130). Catalysed by precorrin-2/cobalt-factor-2 C20-methyltransferase: I6K69_14865.
Step 3: Precorrin 3A => Precorrin 3B. Reaction R05217. No gene is listed for this step.
Step 4: Precorrin 3B => Precorrin 4. S-Adenosyl-L-methionine + Precorrin 3B <=> S-Adenosyl-L-homocysteine + Precorrin 4 (R05180, EC 2.1.1.131). Catalysed by precorrin-3B C17-methyltransferase / cobalt-factor III methyltransferase: cobJ.
Step 5: Precorrin 4 => Precorrin 5. S-Adenosyl-L-methionine + Precorrin 4 <=> S-Adenosyl-L-homocysteine + Precorrin 5 (R05181, EC 2.1.1.133). Catalysed by precorrin-4/cobalt-precorrin-4 C11-methyltransferase: cobM.
Step 6: Precorrin 5 => Precorrin 6X. Reaction R05219. No gene is listed for this step.
Step 7: Precorrin 6X => Precorrin 6Y. Precorrin 6Y + NADP+ <=> Precorrin 6X + NADPH + H+ (R05150, EC 1.3.1.54). Catalysed by precorrin-6A/cobalt-precorrin-6A reductase: cobK.
Step 8: Precorrin 6Y => Precorrin 8X. 2 S-Adenosyl-L-methionine + Precorrin 6Y <=> 2 S-Adenosyl-L-homocysteine + Precorrin 8X + CO2 (R05149, EC 2.1.1.132). Catalysed by precorrin-6B C5,15-methyltransferase / cobalt-precorrin-6B C5,C15-methyltransferase: cbiT.
Step 9: Precorrin 8X <=> Hydrogenobyrinate (R05177, EC 5.4.99.61). Catalysed by precorrin-8X/cobalt-precorrin-8 methylmutase: I6K69_14930.
Step 10: Hydrogenobyrinate => Hydrogenobyrinate a,c diamide. Hydrogenobyrinate + 2 L-Glutamine + 2 ATP + 2 H2O <=> Hydrogenobyrinate a,c diamide + 2 Orthophosphate + 2 L-Glutamate + 2 ADP (R05224, EC 6.3.5.9). Catalysed by cobyrinic acid a,c-diamide synthase: I6K69_14885.
Step 11: Hydrogenobyrinate a,c diamide => Cob(II)yrinate a,c diamide. Reaction R05227. No gene is listed for this step.

## Further reactions
* Cob(I)yrinate a,c diamide => Adenosyl cobyrinate a,c diamide. Cob(I)yrinate a,c diamide + ATP <=> Adenosyl cobyrinate a,c diamide + Triphosphate (R05220, EC 2.5.1.17). Catalysed by cob(I)alamin adenosyltransferase: I6K69_14855.
* Cob(I)alamin => Cobamide coenzyme. ATP + Cob(I)alamin <=> Triphosphate + Cobamide coenzyme (R01492, EC 2.5.1.17). Catalysed by cob(I)alamin adenosyltransferase: I6K69_14855.
* L-Threonine O-3-phosphate => D-1-Aminopropan-2-ol O-phosphate. L-Threonine O-3-phosphate <=> D-1-Aminopropan-2-ol O-phosphate + CO2 (R06530, EC 4.1.1.81). Catalysed by threonine-phosphate decarboxylase: I6K69_02985, I6K69_14910.
* Cobinamide => Adenosyl cobinamide. ATP + Cobinamide <=> Triphosphate + Adenosyl cobinamide (R07268, EC 2.5.1.17). Catalysed by cob(I)alamin adenosyltransferase: I6K69_14855.

The pathway described above: Porphyrin metabolism - Allocoprococcus comes
KEGG pathway ccom00860
Class: Metabolism > Metabolism of cofactors and vitamins

Porphyrins are a group of chemical compounds with the backbone ring structure consisting of four linked pyrrole units. Metal complexes of porphyrins, as well as those of corrinoids with the one-carbon shorter ring structure, play important biological roles. They include iron-containing heme, magnesium-containing chlorophyll, nickel-containing coenzyme F430 and cobalt-containing cobamide (such as vitamin B12 coenzyme) as shown in this map.

## Modules complete in this genome
* Cobalamin biosynthesis, cobyrinate a,c-diamide => cobalamin (M00122)
